One subsystem of EMBL GEMs Bacillus eiseniae FJAT 2352, a genome-scale metabolic model of Bacillus eiseniae FJAT 2352: 3 reactions and 5 genes.
The model file names no subsystems; reactions are grouped by the subsystem or pathway that their identifiers have in BiGG, VMH, KEGG or MetaCyc, so a group may be only a fragment of its pathway.

1. Alcohol dehydrogenase  glycerol  NADP, EC 1.1.1.72
   D-Glyceraldehyde + H+ + Nicotinamide adenine dinucleotide phosphate - reduced -> Glycerol + Nicotinamide adenine dinucleotide phosphate  (cytosol)
   Genes: WP_066195002.1 or WP_066195948.1

2. Dihydroxyacetone kinase, EC 2.7.1.29
   ATP + Dihydroxyacetone -> ADP + Dihydroxyacetone phosphate + H+  (cytosol)

3. D-Glyceraldehyde dehydrogenase, EC 1.2.1.3
   D-Glyceraldehyde + H2O + Nicotinamide adenine dinucleotide -> (R)-Glycerate + 2 H+ + Nicotinamide adenine dinucleotide - reduced  (cytosol)
   Genes: WP_066193923.1 or WP_066198576.1 or WP_066198903.1

Subsystem: Glycerolipid metabolism